L-leucine biosynthesis in Roseicella frigidaeris

Class: Amino-acid biosynthesis. Proteins placed by automatic annotation (unreviewed entries).

Sub-pathway: L-leucine from 3-methyl-2-oxobutanoate
Step 1 of 4: 2-isopropylmalate synthase (EC 2.3.3.13). Genes: leuA (DOO78_23615, A0A327M0J0)
  3-methyl-2-oxobutanoate + acetyl-CoA + H2O = (2S)-2-isopropylmalate + CoA + H(+) [RHEA:21524]
Step 2 of 4: 3-isopropylmalate dehydratase (EC 4.2.1.33). Genes: leuC (DOO78_19995, A0A327M465), leuD (DOO78_19990, A0A327M4J1), leuC (DOO78_06005, A0A327MBE6), leuD (DOO78_06000, A0A327MC98)
  (2R,3S)-3-isopropylmalate = (2S)-2-isopropylmalate [RHEA:32287]
Step 3 of 4: 3-isopropylmalate dehydrogenase (EC 1.1.1.85). Genes: leuB (DOO78_05995, A0A327MCP4)
  (2R,3S)-3-isopropylmalate + NAD(+) = 4-methyl-2-oxopentanoate + CO2 + NADH [RHEA:32271]
Step 4 of 4: branched-chain-amino-acid transaminase (EC 2.6.1.42). Genes: DOO78_21870 (A0A327M095)
  L-valine + 2-oxoglutarate = 3-methyl-2-oxobutanoate + L-glutamate [RHEA:24813]
  L-leucine + 2-oxoglutarate = 4-methyl-2-oxopentanoate + L-glutamate [RHEA:18321]
  L-isoleucine + 2-oxoglutarate = (S)-3-methyl-2-oxopentanoate + L-glutamate [RHEA:24801]
